Polyamine metabolism > cadaverine biosynthesis > lysine decarboxylase
Zea mays, MapMan bin assignment (PLAZA 5.0)

Identifier: 8.3.1
Parent bin: Polyamine metabolism > cadaverine biosynthesis

Genes assigned to this bin (1):
- LOC100275628 (Arginine decarboxylase)
